L-arginine degradation via AST pathway in Thalassotalea piscium

Class: Amino-acid degradation. Proteins placed by automatic annotation (unreviewed entries).

Sub-pathway: L-glutamate and succinate from L-arginine
Step 4 of 5: succinylglutamate-semialdehyde dehydrogenase (EC 1.2.1.71). Genes: astD (HNQ55_002836, A0A7X0TUF0)
  N-succinyl-L-glutamate 5-semialdehyde + NAD(+) + H2O = N-succinyl-L-glutamate + NADH + 2 H(+) [RHEA:10812]
Step 5 of 5: succinylglutamate desuccinylase (EC 3.5.1.96). Genes: astE (HNQ55_002573, A0A7X0TUE4)
  N-succinyl-L-glutamate + H2O = L-glutamate + succinate [RHEA:15169]
